EMBL GEMs Polynucleobacter asymbioticus QLW P1DMWA 1: Lipopolysaccharide Biosynthesis / Recycling
Organism: Polynucleobacter asymbioticus QLW P1DMWA 1
42 reactions and 35 genes.
The model file names no subsystems; reactions are grouped by the subsystem or pathway that their identifiers have in BiGG, VMH, KEGG or MetaCyc, so a group may be only a fragment of its pathway.

reaction | equation | compartment | EC | gene rule | PMID
KDOPS: 3-deoxy -D-manno-octulosonic -acid 8-phosphate synthase | D-Arabinose 5-phosphate + H2O + Phosphoenolpyruvate -> 3-Deoxy-D-manno-octulosonate 8-phosphate + Phosphate | cytosol | 2.5.1.55 | WP_011902787.1 | -
KDOPP: 3-deoxy-manno-octulosonate-8-phosphatase | H2O + 3-Deoxy-D-manno-octulosonate 8-phosphate -> 3-Deoxy-D-manno-2-octulosonate + Phosphate | cytosol | 3.1.3.45 | WP_011903743.1 | -
KDOCT2: 3-deoxy-manno-octulosonate cytidylyltransferase | CTP + 3-Deoxy-D-manno-2-octulosonate -> CMP-3-deoxy-D-manno-octulosonate + Diphosphate | cytosol | 2.7.7.38 | WP_011902128.1 | -
MOAT: 3-deoxy-D-manno-octulosonic acid transferase | CMP-3-deoxy-D-manno-octulosonate + 2,3,2'3'-Tetrakis(beta-hydroxymyristoyl)-D-glucosaminyl-1,6-beta-D-glucosamine 1,4'-bisphosphate -> CMP + H+ + KDO-lipid IV(A) | cytosol | 2.4.99.12 | WP_011903629.1 | -
MOAT2: 3-deoxy-D-manno-octulosonic acid transferase | CMP-3-deoxy-D-manno-octulosonate + KDO-lipid IV(A) -> CMP + H+ + KDO(2)-lipid IV(A) | cytosol | 2.4.99.13 | WP_011903629.1 | -
EDTXS1: Endotoxin Synthesis (lauroyl transferase) | Dodecanoyl-ACP (n-C12:0ACP) + KDO(2)-lipid IV(A) -> Acyl carrier protein + KDO(2)-lipid IV(A) with laurate | cytosol | 2.3.1.241 | WP_011903839.1 or WP_011903865.1 | -
UAGAAT: UDP-N-acetylglucosamine acyltransferase | (R)-3-Hydroxytetradecanoyl-[acyl-carrier protein] + UDP-N-acetyl-D-glucosamine <-> Acyl carrier protein + UDP-3-O-(3-hydroxytetradecanoyl)-N-acetylglucosamine | cytosol | 2.3.1.129 | WP_011903276.1 or (WP_011902246.1 and WP_011903276.1) | -
UHGADA: UDP-3-O-acetylglucosamine deacetylase | H2O + UDP-3-O-(3-hydroxytetradecanoyl)-N-acetylglucosamine -> Acetate + UDP-3-O-(3-hydroxytetradecanoyl)-D-glucosamine | cytosol | 3.5.1.108 | WP_011902020.1 | -
U23GAAT: UDP-3-O-(3-hydroxymyristoyl)glucosamine acyltransferase | (R)-3-Hydroxytetradecanoyl-[acyl-carrier protein] + UDP-3-O-(3-hydroxytetradecanoyl)-D-glucosamine -> Acyl carrier protein + H+ + UDP-2,3-bis(3-hydroxytetradecanoyl)glucosamine | cytosol | 2.3.1.191 | WP_011903278.1 | -
LPADSS: Lipid A disaccaride synthase | 2,3-Bis(3-hydroxytetradecanoyl)-beta-D-glucosaminyl 1-phosphate + UDP-2,3-bis(3-hydroxytetradecanoyl)glucosamine -> H+ + Lipid A Disaccharide + UDP | cytosol | 2.4.1.182 | WP_048812275.1 | -
TDSK: Tetraacyldisaccharide 4'kinase | ATP + Lipid A Disaccharide -> ADP + H+ + 2,3,2'3'-Tetrakis(beta-hydroxymyristoyl)-D-glucosaminyl-1,6-beta-D-glucosamine 1,4'-bisphosphate | cytosol | 2.7.1.130 | WP_011902130.1 | -
USHD: UDP-sugar hydrolase | H2O + UDP-2,3-bis(3-hydroxytetradecanoyl)glucosamine -> 2 H+ + 2,3-Bis(3-hydroxytetradecanoyl)-beta-D-glucosaminyl 1-phosphate + UMP | cytosol | 3.6.1.54 | WP_011902698.1 or WP_080512737.1 | -
EDTXS2: Endotoxin Synthesis (myristoyl transferase) | KDO(2)-lipid IV(A) with laurate + Myristoyl-ACP (n-C14:0ACP) -> Acyl carrier protein + KDO(2)-lipid (A) | cytosol | 2.3.1.243 | - | -
HEPT1: Heptosyltransferase I (LPS core synthesis) | ADP-L-glycero-D-manno-heptose + KDO(2)-lipid (A) -> ADP + H+ + Heptosyl-kdo2-lipidA | cytosol | 2.4 | WP_048812039.1 | -
HEPT2: Heptosyltransferase II (LPS core synthesis) | ADP-L-glycero-D-manno-heptose + Heptosyl-kdo2-lipidA -> ADP + H+ + Heptosyl-heptosyl-kdo2-lipidA | cytosol | 2 | WP_011903250.1 or WP_011903656.1 | -
GLCTR4: Glucosyltransferase (LPS core synthesis) (glucosyl-(1->4Hep1)-heptosyl-(1->3)-heptosyl-(1->5)-kdo2-lipidA) | Heptosyl-heptosyl-kdo2-lipidA + UDPglucose -> H+ + UDP + Glucosyl-heptosyl-heptosyl-kdo2-lipidA | cytosol | - | WP_011902452.1 | -
HEPT5: Heptosyltransferase (LPS core synthesis) (heptosyl-(1->3Hep2)-glucosyl-(1->4Hep1)-heptosyl-(1->3)-heptosyl-(1->5)-kdo2-lipidA) | ADP-L-glycero-D-manno-heptose + Glucosyl-heptosyl-heptosyl-kdo2-lipidA -> ADP + H+ + Heptosyl-glucosyl-heptosyl-heptosyl-kdo2-lipidA | cytosol | - | WP_011902450.1 | -
GM1LIPAabcpp: Geobacter metallireucens modelified lipid A transport via ABC system (periplasm) | ATP [cytosol] + H2O [cytosol] + Heptosyl-glucosyl-heptosyl-heptosyl-kdo2-lipidA [cytosol] -> ADP [cytosol] + H+ [cytosol] + Phosphate [cytosol] + Heptosyl-glucosyl-heptosyl-heptosyl-kdo2-lipidA [periplasm] | several | - | WP_011902515.1 | -
LA4NTGM1pp: 4-amino-4-deoxy-L-arabinotransferase (LPS lipid A modification, periplasmic face of membrane)) | Undecaprenyl phosphate-4-amino-4-deoxy-L-arabinose + Heptosyl-glucosyl-heptosyl-heptosyl-kdo2-lipidA -> Undecaprenyl phosphate + 4-Amino-4-deoxy-L-arabinose modified core oligosaccharide lipid A (G. metallireducens, variant 1) | periplasm | - | WP_011902280.1 | -
GM1LIPAabctex: G. metallireducens core lipid A transport via ABC system (periplasm to extracellular) | ATP [cytosol] + H2O [cytosol] + 4-Amino-4-deoxy-L-arabinose modified core oligosaccharide lipid A (G. metallireducens, variant 1) [periplasm] -> ADP [cytosol] + H+ [cytosol] + Phosphate [cytosol] + 4-Amino-4-deoxy-L-arabinose modified core oligosaccharide lipid A (G. metallireducens, variant 1) [extracellular space] | several | - | - | -
UDCPPtppi: Undecaprenyl phosphate transport (cytoplasm to periplasm) | Undecaprenyl phosphate [periplasm] -> Undecaprenyl phosphate [cytosol] | several | - | - | -
OGLT: Galactosyltransferase LPS O antigen biosynthesis | Undecaprenyl phosphate + UDPgalactose -> UMP + Undecaprenyl-diphosphate-galactose | cytosol | - | - | -
ORLT: Rhamnosyl transferase LPS O antigen biosynthesis | DTDP-L-rhamnose + Undecaprenyl-diphosphate-galactose -> DTDP + H+ + Undecaprenyl-diphosphate-galactose-rhamnose | cytosol | - | - | -
OMLT: Mannosyl transferase LPS O antigen biosynthesis | GDP-D-mannose + Undecaprenyl-diphosphate-galactose-rhamnose -> GDP + H+ + Undecaprenyl-diphosphate-galactose-rhamnose-mannose | cytosol | - | - | -
OALT: Abequosyl transferase LPS O antigen biosynthesis | Undecaprenyl-diphosphate-galactose-rhamnose-mannose + CDP-abequose -> CDP + H+ + Undecaprenyl diphosphate galactose-rhamnose-mannose-abequose | cytosol | - | - | -
UPLA4FNT: Undecaprenyl phosphate-L-Ara4FN transferase | Undecaprenyl phosphate + Uridine 5''-diphospho-{beta}-4-deoxy-4-formamido-L-arabinose -> Undecaprenyl phosphate-4-amino-4-formyl-L-arabinose + UDP | cytosol | - | WP_011902180.1 or WP_011902278.1 | -
UPLA4FNF: Undecaprenyl phosphate-L-Ara4FN formylase | H2O + Undecaprenyl phosphate-4-amino-4-formyl-L-arabinose -> Formate + Undecaprenyl phosphate-4-amino-4-deoxy-L-arabinose | cytosol | - | WP_011902275.1 | -
ULA4Ntppi: Transport (cytoplasm to periplasm) | Undecaprenyl phosphate-4-amino-4-deoxy-L-arabinose [cytosol] -> Undecaprenyl phosphate-4-amino-4-deoxy-L-arabinose [periplasm] | several | - | - | -
LIPAabcpp: Lipid A transport via ABC system (periplasm) | ATP [cytosol] + H2O [cytosol] + KDO(2)-lipid (A) [cytosol] -> ADP [cytosol] + H+ [cytosol] + Phosphate [cytosol] + KDO(2)-lipid (A) [periplasm] | several | - | WP_011902453.1 or WP_011902515.1 | -
LIPAtex: Lipid A transport via vector (periplasm to extracellular) | KDO(2)-lipid (A) [periplasm] -> KDO(2)-lipid (A) [extracellular space] | several | - | - | -
EDTXS3: Endotoxin Synthesis (palmitoleoyl ACP) | Cis-hexadec-9-enoyl-[acyl-carrier protein] (n-C16:1) + KDO(2)-lipid IV(A) -> Acyl carrier protein + KDO(2)-lipid IV(A) with palmitoleoyl | cytosol | - | WP_011903839.1 or WP_011903865.1 | -
EDTXS4: Endotoxin Synthesis (myristoyl transferase) | KDO(2)-lipid IV(A) with palmitoleoyl + Myristoyl-ACP (n-C14:0ACP) -> Acyl carrier protein + Cold adapted KDO(2)-lipid (A) | cytosol | - | - | -
LIPACabcpp: Lipid (cold) A transport via ABC system (periplasm) | ATP [cytosol] + H2O [cytosol] + Cold adapted KDO(2)-lipid (A) [cytosol] -> ADP [cytosol] + H+ [cytosol] + Phosphate [cytosol] + Cold adapted KDO(2)-lipid (A) [periplasm] | several | - | WP_011902453.1 | -
CLIPAtex: Cold lipid A transport via vector (periplasm to extracellular) | Cold adapted KDO(2)-lipid (A) [periplasm] -> Cold adapted KDO(2)-lipid (A) [extracellular space] | several | - | - | -
S7PI: Sedoheptulose 7-phosphate isomerase | Sedoheptulose 7-phosphate -> D-Glycero-D-manno-heptose 7-phosphate | cytosol | 5.3.1.28 | WP_048812178.1 | -
GMHEPK: D-glycero-D-manno-heptose 7-phosphate kinase | ATP + D-Glycero-D-manno-heptose 7-phosphate -> ADP + D-Glycero-D-manno-heptose 1,7-bisphosphate + H+ | cytosol | - | WP_011902349.1 or WP_011903545.1 or WP_011903804.1 | -
GMHEPPA: D-glycero-D-manno-heptose 1,7-bisphosphate phosphatase | D-Glycero-D-manno-heptose 1,7-bisphosphate + H2O -> D-Glycero-D-manno-heptose 1-phosphate + Phosphate | cytosol | - | WP_011902236.1 | -
GMHEPAT: D-glycero-D-manno-hepose 1-phosphate adenyltransferase | ATP + D-Glycero-D-manno-heptose 1-phosphate + H+ -> ADP-D-glycero-D-manno-heptose + Diphosphate | cytosol | 2.7.7.70 | WP_011902349.1 or WP_011903545.1 or WP_011903804.1 | -
AGMHE: ADP-D-glycero-D-manno-heptose epimerase | ADP-D-glycero-D-manno-heptose -> ADP-L-glycero-D-manno-heptose | cytosol | 5.1.3.20 | WP_011902350.1 | -
UDPGDC: UDP-glucuronate C-4'' decarboxylase | NAD+ + UDP-D-glucuronate -> CO2 + NADH + UDP-4-keto-pyranose | cytosol | 1.1.1.305 | WP_011902276.1 or WP_011902277.1 | -
UDPKAAT: UDP-4''-ketopentose:UDP-4-amino-4-deoxy-L-arabinose aminotransferase | L-Glutamate + UDP-4-keto-pyranose <-> 2-Oxoglutarate + Uridine 5''-diphospho-{beta}-4-deoxy-4-amino-L-arabinose | cytosol | 2.6.1.87 | WP_011902158.1 or WP_011902279.1 | -
ULA4NFT: UDP-L-Ara4N formyltransferase | 10-Formyltetrahydrofolate + Uridine 5''-diphospho-{beta}-4-deoxy-4-amino-L-arabinose -> H+ + 5,6,7,8-Tetrahydrofolate + Uridine 5''-diphospho-{beta}-4-deoxy-4-formamido-L-arabinose | cytosol | 2.1.2.13 | WP_011902277.1 | -

Genes: WP_011902350.1, WP_011903839.1, WP_011903865.1, WP_011902452.1, WP_011902515.1, WP_011902349.1, WP_011903545.1, WP_011903804.1, WP_011902236.1, WP_048812039.1, WP_011903250.1, WP_011903656.1, WP_011902450.1, WP_011902128.1, WP_011903743.1, WP_011902787.1, WP_011902280.1, WP_011902453.1, WP_048812275.1, WP_011903629.1, WP_048812178.1, WP_011902130.1, WP_011903278.1, WP_011903276.1, WP_011902246.1, WP_011902276.1, WP_011902277.1, WP_011902158.1, WP_011902279.1, WP_011902020.1, WP_011902275.1, WP_011902180.1, WP_011902278.1, WP_011902698.1, WP_080512737.1